A6IMW7
Organism: Rattus norvegicus (translated from human by orthology)
Identifier: A6IMW7

Regulation collected from pathway and interaction resources:
- A0A0G2JSI8 regulates transcription of A6IMW7 [HTRIdb; PMID 20610535]